MapMan bin: RNA biosynthesis > RNA polymerase I-dependent transcription > TFIf basal transcription factor heterodimer
Species: Petunia axillaris
Database: MapMan bin assignment (PLAZA 5.0)
Identifier: 15.2.5
Parent bin: RNA biosynthesis > RNA polymerase I-dependent transcription
Child terms with annotated genes: RNA biosynthesis > RNA polymerase I-dependent transcription > TFIf basal transcription factor heterodimer > small subunit (2); RNA biosynthesis > RNA polymerase I-dependent transcription > TFIf basal transcription factor heterodimer > large subunit (3)

RNA biosynthesis > RNA polymerase I-dependent transcription > TFIf basal transcription factor heterodimer > small subunit (2):
Peaxi162Scf00079g01513, Peaxi162Scf00698g00117

RNA biosynthesis > RNA polymerase I-dependent transcription > TFIf basal transcription factor heterodimer > large subunit (3):
Peaxi162Scf00060g02815, Peaxi162Scf00647g00219, Peaxi162Scf00943g00014
